CTP biosynthesis via de novo pathway in Olsenella profusa F0195

Class: Pyrimidine metabolism. Proteins placed by automatic annotation (unreviewed entries).

Sub-pathway: UDP from UMP (UMPK route)
Step 1 of 1: UMP kinase (EC 2.7.4.22). Genes: pyrH (HMPREF1316_2241, U2VE35)
  UMP + ATP = UDP + ADP [RHEA:24400]

Sub-pathway: CTP from UDP
Step 2 of 2: CTP synthase (glutamine hydrolyzing) (EC 6.3.4.2). Genes: pyrG (HMPREF1316_0394, U2TRS3)
  UTP + L-glutamine + ATP + H2O = CTP + L-glutamate + ADP + phosphate + 2 H(+) [RHEA:26426]
  L-glutamine + H2O = L-glutamate + NH4(+) [RHEA:15889]
  UTP + NH4(+) + ATP = CTP + ADP + phosphate + 2 H(+) [RHEA:16597]
